Oxidative phosphorylation in Lachnellula cervina

Class: Energy metabolism. Proteins placed by automatic annotation (unreviewed entries).

Other members. Genes: LCER1_G006195 (A0A7D8UMC1), cox-6 (LCER1_G003298, A0A7D8YSV2)
